Glycerophospholipid metabolism in Tessaracoccus flavus RP1T
Subsystem of EMBL GEMs Tessaracoccus flavus RP1T, a genome-scale metabolic model of Tessaracoccus flavus RP1T. It holds 43 reactions and 9 genes.
The model file names no subsystems; reactions are grouped by the subsystem or pathway that their identifiers have in BiGG, VMH, KEGG or MetaCyc, so a group may be only a fragment of its pathway.

- 2-Acyl-sn-glycero-3-phosphoethanolamine (n-C12:0) + ATP + Dodecanoate (n-C12:0) → AMP + Phosphatidylethanolamine (didodecanoyl, n-C12:0) + Diphosphate in the cytosol. 2-acyl-glycerophospho-ethanolamine acyltransferase (n-C12:0), encoded by WP_077344055.1.
- 2-Acyl-sn-glycero-3-phosphoethanolamine (n-C14:0) + ATP + Tetradecanoate (n-C14:0) → AMP + Phosphatidylethanolamine (ditetradecanoyl, n-C14:0) + Diphosphate in the cytosol. 2-acyl-glycerophospho-ethanolamine acyltransferase (n-C14:0), encoded by WP_077344055.1.
- 2-Acyl-sn-glycero-3-phosphoethanolamine (n-C14:1) + ATP + Tetradecenoate (n-C14:1) → AMP + Phosphatidylethanolamine (ditetradec-7-enoyl, n-C14:1) + Diphosphate in the cytosol. 2-acyl-glycerophospho-ethanolamine acyltransferase (n-C14:1), encoded by WP_077344055.1.
- 2-Acyl-sn-glycero-3-phosphoglycerol (n-C12:0) + ATP + Dodecanoate (n-C12:0) → AMP + Phosphatidylglycerol (didodecanoyl, n-C12:0) + Diphosphate in the cytosol. 2-acyl-glycerophospho-glycerol acyltransferase (n-C12:0), encoded by WP_077344055.1.
- 2-Acyl-sn-glycero-3-phosphoglycerol (n-C14:0) + ATP + Tetradecanoate (n-C14:0) → AMP + Phosphatidylglycerol (ditetradecanoyl, n-C14:0) + Diphosphate in the cytosol. 2-acyl-glycerophospho-glycerol acyltransferase (n-C14:0), encoded by WP_077344055.1.
- 2-Acyl-sn-glycero-3-phosphoglycerol (n-C14:1) + ATP + Tetradecenoate (n-C14:1) → AMP + Phosphatidylglycerol (ditetradec-7-enoyl, n-C14:1) + Diphosphate in the cytosol. 2-acyl-glycerophospho-glycerol acyltransferase (n-C14:1), encoded by WP_077344055.1.
- H+ + Cis-hexadec-9-enoyl-[acyl-carrier protein] (n-C16:1) + Phosphate → Acyl carrier protein + Hexadecanoyl-phosphate (n-C16:1) in the cytosol. Acyl-(acyl carrier protein):phosphate acyltransferase (C16:1), no gene assigned.
- H2O + Hexadecanoyl-phosphate (n-C16:1) → 2 H+ + Hexadecenoate (n-C16:1) + Phosphate in the cytosol. Acylphosphatase (C16:1), encoded by WP_077342364.1.
- 2-Acyl-sn-glycero-3-phosphoethanolamine (n-C16:1) + ATP + Hexadecenoate (n-C16:1) → AMP + Phosphatidylethanolamine (dihexadec-9enoyl, n-C16:1) + Diphosphate in the cytosol. 2-acyl-glycerophospho-ethanolamine acyltransferase (n-C16:1), encoded by WP_077344055.1.
- 2-Acyl-sn-glycero-3-phosphoglycerol (n-C16:1) + ATP + Hexadecenoate (n-C16:1) → AMP + Phosphatidylglycerol (dihexadec-9-enoyl, n-C16:1) + Diphosphate in the cytosol. 2-acyl-glycerophospho-glycerol acyltransferase (n-C16:1), encoded by WP_077344055.1.
- H+ + Octadecanoyl-ACP (n-C18:0ACP) + Phosphate → Acyl carrier protein + Octadecanoyl-phosphate (n-C18:0) in the cytosol. Acyl-(acyl carrier protein):phosphate acyltransferase (C18:0), no gene assigned.
- H2O + Octadecanoyl-phosphate (n-C18:0) → 2 H+ + Octadecanoate (n-C18:0) + Phosphate in the cytosol. Acylphosphatase (C18:0), encoded by WP_077342364.1.
- 2-Acyl-sn-glycero-3-phosphoethanolamine (n-C18:0) + ATP + Octadecanoate (n-C18:0) → AMP + Phosphatidylethanolamine (dioctadecanoyl, n-C18:0) + Diphosphate in the cytosol. 2-acyl-glycerophospho-ethanolamine acyltransferase (n-C18:0) (EC 2.3.1.40), encoded by WP_077344055.1.
- 2-Acyl-sn-glycero-3-phosphoglycerol (n-C18:0) + ATP + Octadecanoate (n-C18:0) → AMP + Phosphatidylglycerol (dioctadecanoyl, n-C18:0) + Diphosphate in the cytosol. 2-acyl-glycerophospho-glycerol acyltransferase (n-C18:0), encoded by WP_077344055.1.
- H+ + Cis-octadec-11-enoyl-[acyl-carrier protein] (n-C18:1) + Phosphate → Acyl carrier protein + Octadecanoyl-phosphate (n-C18:1) in the cytosol. Acyl-(acyl carrier protein):phosphate acyltransferase (C18:1), no gene assigned.
- H2O + Octadecanoyl-phosphate (n-C18:1) → 2 H+ + Octadecenoate (n-C18:1) + Phosphate in the cytosol. Acylphosphatase (C18:1), encoded by WP_077342364.1.
- 2-Acyl-sn-glycero-3-phosphoethanolamine (n-C18:1) + ATP + Octadecenoate (n-C18:1) → AMP + Phosphatidylethanolamine (dioctadec-11-enoyl, n-C18:1) + Diphosphate in the cytosol. 2-acyl-glycerophospho-ethanolamine acyltransferase (n-C18:1), encoded by WP_077344055.1.
- 2-Acyl-sn-glycero-3-phosphoglycerol (n-C18:1) + ATP + Octadecenoate (n-C18:1) → AMP + Phosphatidylglycerol (dioctadec-11-enoyl, n-C18:1) + Diphosphate in the cytosol. 2-acyl-glycerophospho-glycerol acyltransferase (n-C18:1), encoded by WP_077344055.1.
- Sn-Glycero-3-phosphoethanolamine + H2O → Ethanolamine + Glycerol 3-phosphate + H+ in the cytosol. Glycerophosphodiester phosphodiesterase (Glycerophosphoethanolamine) (EC 3.1.4.46), encoded by WP_077343683.1 or WP_077344230.1.
- Glycerol 3-phosphate + Palmitoyl-ACP (n-C16:0ACP) → 1-hexadecanoyl-sn-glycerol 3-phosphate + Acyl carrier protein in the cytosol. Glycerol-3-phosphate acyltransferase (C16:0) (EC 2.3.1.15), no gene assigned.
- 1-hexadecanoyl-sn-glycerol 3-phosphate + Palmitoyl-ACP (n-C16:0ACP) → Acyl carrier protein + 1,2-dihexadecanoyl-sn-glycerol 3-phosphate in the cytosol. 1-hexadecanoyl-sn-glycerol 3-phosphate O-acyltransferase (n-C16:0) (EC 2.3.1.51), encoded by WP_077340776.1.
- CTP + H+ + 1,2-dihexadecanoyl-sn-glycerol 3-phosphate → CDP-1,2-dihexadecanoylglycerol + Diphosphate in the cytosol. CDP-diacylglycerol synthetase (n-C16:0) (EC 2.7.7.41), encoded by WP_077341054.1.
- CDP-1,2-dihexadecanoylglycerol + Glycerol 3-phosphate → CMP + H+ + Phosphatidylglycerophosphate (dihexadecanoyl, n-C16:0) in the cytosol. Phosphatidylglycerol synthase (n-C16:0) (EC 2.7.8.5), encoded by WP_077341454.1 or WP_077341873.1.
- Glycerol 3-phosphate + Nicotinamide adenine dinucleotide ⇌ Dihydroxyacetone phosphate + H+ + Nicotinamide adenine dinucleotide - reduced in the cytosol. Glycerol-3-phosphate dehydrogenase (NAD) (EC 1.1.1.94), encoded by WP_077343904.1.
- 2-Acyl-sn-glycero-3-phosphoglycerol (n-C16:0) + H2O → Glycerophosphoglycerol + H+ + Hexadecanoate (n-C16:0) in the cytosol. Lysophospholipase L2 (2-acylglycerophosphoglycerol, n-C16:0), no gene assigned.
- Glycerophosphoglycerol + H2O → Glycerol + Glycerol 3-phosphate + H+ in the cytosol. Glycerophosphodiester phosphodiesterase (Glycerophosphoglycerol) (EC 3.1.4.46), encoded by WP_077343683.1.
- 2-Acyl-sn-glycero-3-phosphoethanolamine (n-C16:0) + ATP + Hexadecanoate (n-C16:0) → AMP + Phosphatidylethanolamine (dihexadecanoyl, n-C16:0) + Diphosphate in the cytosol. 2-acyl-glycerophospho-ethanolamine acyltransferase (n-C16:0) (EC 2.3.1.40), encoded by WP_077344055.1.
- 2-Acyl-sn-glycero-3-phosphoglycerol (n-C16:0) + ATP + Hexadecanoate (n-C16:0) → AMP + Phosphatidylglycerol (dihexadecanoyl, n-C16:0) + Diphosphate in the cytosol. 2-acyl-glycerophospho-glycerol acyltransferase (n-C16:0), encoded by WP_077344055.1.
- H2O + Phosphatidylglycerophosphate (dihexadecanoyl, n-C16:0) → Phosphatidylglycerol (dihexadecanoyl, n-C16:0) + Phosphate in the periplasm. Phosphatidylglycerol phosphate phosphatase (periplasm, n-C16:0) (EC 3.1.3.27), no gene assigned.
- H2O + Phosphatidylglycerol (dihexadecanoyl, n-C16:0) → 2-Acyl-sn-glycero-3-phosphoglycerol (n-C16:0) + H+ + Hexadecanoate (n-C16:0) in the periplasm. Phospholipase A1 (phosphatidylglycerol, n-C16:0) (periplasm), no gene assigned.
- H2O + Phosphatidylethanolamine (didodecanoyl, n-C12:0) → 2-Acyl-sn-glycero-3-phosphoethanolamine (n-C12:0) + Dodecanoate (n-C12:0) + H+ in the periplasm. Phospholipase A1 (phosphatidylethanolamine, n-C12:0) (periplasm), no gene assigned.
- H2O + Phosphatidylethanolamine (ditetradecanoyl, n-C14:0) → 2-Acyl-sn-glycero-3-phosphoethanolamine (n-C14:0) + H+ + Tetradecanoate (n-C14:0) in the periplasm. Phospholipase A1 (phosphatidylethanolamine, n-C14:0) (periplasm), no gene assigned.
- H2O + Phosphatidylethanolamine (ditetradec-7-enoyl, n-C14:1) → 2-Acyl-sn-glycero-3-phosphoethanolamine (n-C14:1) + H+ + Tetradecenoate (n-C14:1) in the periplasm. Phospholipase A1 (phosphatidylethanolamine, n-C14:1) (periplasm), no gene assigned.
- H2O + Phosphatidylethanolamine (dihexadecanoyl, n-C16:0) → 2-Acyl-sn-glycero-3-phosphoethanolamine (n-C16:0) + H+ + Hexadecanoate (n-C16:0) in the periplasm. Phospholipase A1 (phosphatidylethanolamine, n-C16:0) (periplasm) (EC 3.1.1.32), no gene assigned.
- H2O + Phosphatidylethanolamine (dihexadec-9enoyl, n-C16:1) → 2-Acyl-sn-glycero-3-phosphoethanolamine (n-C16:1) + H+ + Hexadecenoate (n-C16:1) in the periplasm. Phospholipase A1 (phosphatidylethanolamine, n-C16:1) (periplasm), no gene assigned.
- H2O + Phosphatidylethanolamine (dioctadecanoyl, n-C18:0) → 2-Acyl-sn-glycero-3-phosphoethanolamine (n-C18:0) + H+ + Octadecanoate (n-C18:0) in the periplasm. Phospholipase A1 (phosphatidylethanolamine, n-C18:0) (periplasm) (EC 3.1.1.32), no gene assigned.
- H2O + Phosphatidylethanolamine (dioctadec-11-enoyl, n-C18:1) → 2-Acyl-sn-glycero-3-phosphoethanolamine (n-C18:1) + H+ + Octadecenoate (n-C18:1) in the periplasm. Phospholipase A1 (phosphatidylethanolamine, n-C18:1) (periplasm), no gene assigned.
- H2O + Phosphatidylglycerol (didodecanoyl, n-C12:0) → 2-Acyl-sn-glycero-3-phosphoglycerol (n-C12:0) + Dodecanoate (n-C12:0) + H+ in the periplasm. Phospholipase A1 (phosphatidylglycerol, n-C12:0) (periplasm), no gene assigned.
- H2O + Phosphatidylglycerol (ditetradecanoyl, n-C14:0) → 2-Acyl-sn-glycero-3-phosphoglycerol (n-C14:0) + H+ + Tetradecanoate (n-C14:0) in the periplasm. Phospholipase A1 (phosphatidylglycerol, n-C14:0) (periplasm), no gene assigned.
- H2O + Phosphatidylglycerol (ditetradec-7-enoyl, n-C14:1) → 2-Acyl-sn-glycero-3-phosphoglycerol (n-C14:1) + H+ + Tetradecenoate (n-C14:1) in the periplasm. Phospholipase A1 (phosphatidylglycerol, n-C14:1) (periplasm), no gene assigned.
- H2O + Phosphatidylglycerol (dihexadec-9-enoyl, n-C16:1) → 2-Acyl-sn-glycero-3-phosphoglycerol (n-C16:1) + H+ + Hexadecenoate (n-C16:1) in the periplasm. Phospholipase A1 (phosphatidylglycerol, n-C16:1) (periplasm), no gene assigned.
- H2O + Phosphatidylglycerol (dioctadecanoyl, n-C18:0) → 2-Acyl-sn-glycero-3-phosphoglycerol (n-C18:0) + H+ + Octadecanoate (n-C18:0) in the periplasm. Phospholipase A1 (phosphatidylglycerol, n-C18:0) (periplasm), no gene assigned.
- H2O + Phosphatidylglycerol (dioctadec-11-enoyl, n-C18:1) → 2-Acyl-sn-glycero-3-phosphoglycerol (n-C18:1) + H+ + Octadecenoate (n-C18:1) in the periplasm. Phospholipase A1 (phosphatidylglycerol, n-C18:1) (periplasm), no gene assigned.

Genes: WP_077344055.1, WP_077340776.1, WP_077342364.1, WP_077341054.1, WP_077343904.1, WP_077343683.1, WP_077344230.1, WP_077341454.1, WP_077341873.1